# Phenylalanine metabolism - Streptomyces auratus
KEGG pathway sauh00360
Organism: Streptomyces auratus (Prokaryotes > Bacteria > Actinomycetota > Streptomyces)
The steps and any description are KEGG's general ones. This genome's genes are matched to them by orthology.
Class: Metabolism > Amino acid metabolism

Phenylacetate degradation, phenylaxetate => acetyl-CoA/succinyl-CoA (module M00878, partly present):
1. Phenylacetic acid => Phenylacetyl-CoA. ATP + Phenylacetic acid + CoA <=> AMP + Diphosphate + Phenylacetyl-CoA (R02539, EC 6.2.1.30). Catalysed by phenylacetate-CoA ligase: paaF (SU9_003875).
2. Phenylacetyl-CoA => 2-(1,2-Epoxy-1,2-dihydrophenyl)acetyl-CoA. Phenylacetyl-CoA + Oxygen + NADPH + H+ <=> 2-(1,2-Epoxy-1,2-dihydrophenyl)acetyl-CoA + H2O + NADP+ (R09838, EC 1.14.13.149). Catalysed by ring-1,2-phenylacetyl-CoA epoxidase subunit PaaA: paaA (SU9_016965); ring-1,2-phenylacetyl-CoA epoxidase subunit PaaB: paaB (SU9_016970); ring-1,2-phenylacetyl-CoA epoxidase subunit PaaC: paaC (SU9_016975); ring-1,2-phenylacetyl-CoA epoxidase subunit PaaD: paaJ (SU9_016980); ring-1,2-phenylacetyl-CoA epoxidase subunit PaaE: paaK (SU9_016985).
3. 2-(1,2-Epoxy-1,2-dihydrophenyl)acetyl-CoA <=> 2-Oxepin-2(3H)-ylideneacetyl-CoA (R09837, EC 5.3.3.18). Catalysed by 2-(1,2-epoxy-1,2-dihydrophenyl)acetyl-CoA isomerase: SU9_014395, SU9_023020.
4. 2-Oxepin-2(3H)-ylideneacetyl-CoA => 3-Oxo-5,6-dehydrosuberyl-CoA semialdehyde. Reaction R09836. No gene is listed for this step.
5. 3-Oxo-5,6-dehydrosuberyl-CoA semialdehyde => 3-Oxo-5,6-dehydrosuberyl-CoA. Reaction R09820. No gene is listed for this step.
6. 3-Oxo-5,6-dehydrosuberyl-CoA => 5-Carboxy-2-pentenoyl-CoA. 3-Oxo-5,6-dehydrosuberyl-CoA + CoA <=> 5-Carboxy-2-pentenoyl-CoA + Acetyl-CoA (R09839, EC 2.3.1.223). Catalysed by 2-(1,2-epoxy-1,2-dihydrophenyl)acetyl-CoA isomerase: SU9_014395, SU9_023020.
7. 5-Carboxy-2-pentenoyl-CoA => (3S)-3-Hydroxyadipyl-CoA. 5-Carboxy-2-pentenoyl-CoA + H2O <=> (3S)-3-Hydroxyadipyl-CoA (R06942, EC 4.2.1.17). Catalysed by enoyl-CoA hydratase: SU9_024425.
8. (3S)-3-Hydroxyadipyl-CoA => 3-Oxoadipyl-CoA. (3S)-3-Hydroxyadipyl-CoA + NAD+ <=> 3-Oxoadipyl-CoA + NADH + H+ (R06941, EC 1.1.1.157). Catalysed by 3-hydroxybutyryl-CoA dehydrogenase: SU9_005730, SU9_016940, SU9_024075, SU9_028735, SU9_031635.
9. 3-Oxoadipyl-CoA => Succinyl-CoA. Reaction R00829. No gene is listed for this step.

Further reactions:
trans-Cinnamate => cis-3-(3-Carboxyethenyl)-3,5-cyclohexadiene-1,2-diol. trans-Cinnamate + Oxygen + NADH + H+ <=> cis-3-(3-Carboxyethenyl)-3,5-cyclohexadiene-1,2-diol + NAD+ (R06783, EC 1.14.12.19). Catalysed by 3-phenylpropionate/trans-cinnamate dioxygenase ferredoxin reductase component: SU9_008435, SU9_010170; 3-phenylpropionate/trans-cinnamate dioxygenase ferredoxin component: SU9_002695, SU9_003695, SU9_007505.
trans-3-Hydroxycinnamate => trans-2,3-Dihydroxycinnamate. trans-3-Hydroxycinnamate + Oxygen + NADH + H+ <=> trans-2,3-Dihydroxycinnamate + H2O + NAD+ (R06787, EC 1.14.13.127). Catalysed by 3-(3-hydroxy-phenyl)propionate hydroxylase: SU9_014130.
3-(3-Hydroxyphenyl)propanoic acid => 3-(2,3-Dihydroxyphenyl)propanoate. 3-(3-Hydroxyphenyl)propanoic acid + Oxygen + NADH + H+ <=> 3-(2,3-Dihydroxyphenyl)propanoate + H2O + NAD+ (R06786, EC 1.14.13.127). Catalysed by 3-(3-hydroxy-phenyl)propionate hydroxylase: SU9_014130.
Phenylpropanoate => cis-3-(Carboxy-ethyl)-3,5-cyclo-hexadiene-1,2-diol. Phenylpropanoate + Oxygen + NADH + H+ <=> cis-3-(Carboxy-ethyl)-3,5-cyclo-hexadiene-1,2-diol + NAD+ (R06782, EC 1.14.12.19). Catalysed by 3-phenylpropionate/trans-cinnamate dioxygenase ferredoxin reductase component: SU9_008435, SU9_010170; 3-phenylpropionate/trans-cinnamate dioxygenase ferredoxin component: SU9_002695, SU9_003695, SU9_007505.
Phenylpyruvate <=> L-Phenylalanine. L-Phenylalanine + 2-Oxoglutarate <=> Phenylpyruvate + L-Glutamate (R00694, EC 2.6.1.1, 2.6.1.9). Catalysed by aspartate aminotransferase: SU9_014905; histidinol-phosphate aminotransferase: SU9_007315, SU9_008155, hisC (SU9_017520), SU9_031595.
Phenylpyruvate => 2-Hydroxyphenylacetate. Phenylpyruvate + Oxygen <=> 2-Hydroxyphenylacetate + CO2 (R01372, EC 1.13.11.27). Catalysed by 4-hydroxyphenylpyruvate dioxygenase: hppD (SU9_012430).
2-Phenylacetamide => Phenylacetic acid. 2-Phenylacetamide + H2O <=> Phenylacetic acid + Ammonia (R02540, EC 3.5.1.4). Catalysed by amidase: SU9_006360, SU9_028570.
Phenethylamine <=> Phenylacetaldehyde. Phenethylamine + Oxygen + H2O <=> Phenylacetaldehyde + Ammonia + Hydrogen peroxide (R02613, EC 1.4.3.21, 1.4.3.4). Catalysed by monoamine oxidase: SU9_005655; primary-amine oxidase: SU9_027415.
